# Quorum sensing - Marinitoga piezophila
KEGG pathway mpz02024
Organism: Marinitoga piezophila (Prokaryotes > Bacteria > Thermotogota > Marinitoga)
Projected from a reference pathway through KEGG orthologs, so not all of it need apply to this organism.
Class: Cellular Processes > Cellular community - prokaryotes

Quorum sensing (QS) is a regulatory system that allows bacteria to share information about cell density and adjust gene expression accordingly. All QS bacteria produce and release chemical signal molecules called autoinducers (AIs) that increase in concentration as a function of cell density. The most commonly studied AIs belong to one of the following three categories: acylated homoserine lactones, also referred to as AI-1, used by Gram-negative bacteria; peptide signals, used by Gram-positive bacteria; and AI-2, used by both Gram-negative and Gram-positive bacteria. QS can be divided into at least 4 steps: production of AIs by the bacterial cell; release of AIs, either actively or passively, into the surrounding environment; recognition of AIs by specific receptors; and leading to changes in gene regulation once they exceed a threshold concentration. The processes controlled by QS include virulence, competence, conjugation, antibiotic production, motility, sporulation, and biofilm formation.

[Genes]
* Marpi_1091: RNA chaperone Hfq [K03666]
* Marpi_0556: ABC-type branched-chain amino acid transport system, periplasmic component [K01999]
* Marpi_1427: ABC-type branched-chain amino acid transport system, periplasmic component [K01999]
* Marpi_1883: ABC-type branched-chain amino acid transport system, periplasmic component [K01999]
* Marpi_1884: branched-chain amino acid ABC-type transport system, permease component [K01997]
* Marpi_1885: ABC-type branched-chain amino acid transport system, permease component [K01998]
* Marpi_1886: ABC-type branched-chain amino acid transport systems, ATPase component [K01995]
* Marpi_1887: ABC-type branched-chain amino acid transport systems, ATPase component [K01996]
* Marpi_1480: Zn-dependent hydrolase, glyoxylase [K13075; EC 3.1.1.81]
* Marpi_0431: cyclic nucleotide-binding protein [K10914]
* Marpi_0430: cyclic nucleotide-binding protein [K10914]
* Marpi_1450: cAMP-binding protein [K10914]
* Marpi_0934: riboflavin biosynthesis protein RibD [K11752; EC 3.5.4.26, 1.1.1.193]
* Marpi_1025: ABC-type dipeptide transport system, periplasmic component [K02035]
* Marpi_1487: ABC-type dipeptide transport system, periplasmic component [K02035]
* Marpi_1048: ABC-type dipeptide transport system, periplasmic component [K02035]
* Marpi_1920: ABC-type dipeptide transport system, periplasmic component [K02035]
* Marpi_1965: ABC-type dipeptide transport system, periplasmic component [K02035]
* Marpi_1966: ABC-type dipeptide transport system, periplasmic component [K02035]
* Marpi_1026: ABC-type dipeptide/oligopeptide/nickel transport system, permease component [K02033]
* Marpi_1488: ABC-type dipeptide/oligopeptide/nickel transport system, permease component [K02033]
* Marpi_1047: ABC-type dipeptide/oligopeptide/nickel transport system, permease component [K02033]
* Marpi_1921: ABC-type dipeptide/oligopeptide/nickel transport system, permease component [K02033]
* Marpi_1967: ABC-type dipeptide/oligopeptide/nickel transport system, permease component [K02033]
* Marpi_1027: ABC-type dipeptide/oligopeptide/nickel transport system, permease component [K02034]
* Marpi_1046: ABC-type dipeptide/oligopeptide/nickel transport system, permease component [K02034]
* Marpi_1489: ABC-type dipeptide/oligopeptide/nickel transport system, permease component [K02034]
* Marpi_1922: ABC-type dipeptide/oligopeptide/nickel transport system, permease component [K02034]
* Marpi_1968: ABC-type dipeptide/oligopeptide/nickel transport system, permease component [K02034]
* Marpi_1028: oligopeptide/dipeptide ABC transporter, ATP-binding protein [K02031]
* Marpi_1045: oligopeptide/dipeptide ABC transporter, ATP-binding protein [K02031]
* Marpi_1923: oligopeptide/dipeptide ABC transporter, ATP-binding protein [K02031]
* Marpi_1969: oligopeptide/dipeptide ABC transporter, ATP-binding protein [K02031]
* Marpi_1485: oligopeptide/dipeptide ABC transporter, ATP-binding protein [K02031]
* Marpi_1486: oligopeptide/dipeptide ABC transporter, ATP-binding protein [K02032]
* Marpi_0810: membrane protein insertase, YidC/Oxa1 family, C-terminal domain protein [K03217]
* Marpi_1713: preprotein translocase, SecE subunit [K03073]
* Marpi_1733: protein translocase, SecG subunit [K03075]
* Marpi_0860: preprotein translocase, SecY subunit [K03076]
* Marpi_1810: preprotein translocase, YajC subunit [K03210]
* Marpi_1410: preprotein translocase, SecA subunit [K03070; EC 7.4.2.8]
* Marpi_1842: signal recognition particle-docking protein FtsY [K03110]
* Marpi_0777: signal recognition particle protein [K03106; EC 3.6.5.4]
